EMBL GEMs Thiomicrospira microaerophila ASL8 2: Murein Recycling
Organism: Thiomicrospira microaerophila ASL8 2
21 reactions and 14 genes.
The model file names no subsystems; reactions are grouped by the subsystem or pathway that their identifiers have in BiGG, VMH, KEGG or MetaCyc, so a group may be only a fragment of its pathway.

- H2O + Three disacharide linked murein units (tetrapeptide crosslinked tetrapeptide (A2pm->D-ala) & tetrapeptide corsslinked tetrapeptide (A2pm->D-ala)) (middle of chain) -> Three disacharide linked murein units (tetrapeptide crosslinked tetrapeptide (A2pm->D-ala), one uncrosslinked tetrapaptide) (middle of chain) in the periplasm. Murein D,D-endopeptidase (murein4px4px4p) (periplasm), no gene assigned.
- Three disacharide linked murein units (tetrapeptide crosslinked tetrapeptide (A2pm->D-ala), one uncrosslinked tetrapaptide) (middle of chain) -> N-Acetyl-D-glucosamine(anhydrous)N-Acetylmuramyl-tetrapeptide + Two disacharide linked murein units, tetrapeptide corsslinked tetrapeptide (A2pm->D-ala) (middle of chain) in the periplasm. Murein lytic transglycosylase (murein4px4p4p) (periplasm), encoded by WP_044410667.1 or WP_044410669.1 or WP_083944997.1 or WP_083945016.1.
- N-Acetyl-D-glucosamine(anhydrous)N-Acetylmuramyl-tetrapeptide [periplasm] + H+ [periplasm] -> N-Acetyl-D-glucosamine(anhydrous)N-Acetylmuramyl-tetrapeptide [cytosol] + H+ [cytosol]. GlcNAc-anhMurNAc tetrapeptide transport in via proton symport (periplasm), no gene assigned.
- N-Acetyl-D-glucosamine(anhydrous)N-Acetylmuramyl-tetrapeptide + H2O -> L-alanine-D-glutamate-meso-2,6-diaminoheptanedioate-D-alanine + N-Acetyl-D-glucosamine(anhydrous)N-Acetylmuramic acid in the cytosol. N-Acetyl-D-glucosamine(anhydrous)N-Acetylmuramyl-tetrapeptide amidase, encoded by WP_096777565.1.
- L-alanine-D-glutamate-meso-2,6-diaminoheptanedioate-D-alanine + ATP + UDP-N-acetylmuramate -> ADP + H+ + Phosphate + UDP-N-acetylmuramoyl-L-alanyl-D-gamma-glutamyl-meso-2,6-diaminopimelate-D-alanine in the cytosol. UDP-N-acetylmuramate:L-alanyl-gamma-D-glutamyl-meso-diaminopimelate-D-alanine ligase, encoded by WP_044406850.1.
- H2O + UDP-N-acetylmuramoyl-L-alanyl-D-gamma-glutamyl-meso-2,6-diaminopimelate-D-alanine -> D-Alanine + UDP-N-acetylmuramoyl-L-alanyl-D-gamma-glutamyl-meso-2,6-diaminopimelate in the cytosol. UDP-N-acetylmuramoyl-L-alanyl-D-gamma-glutamyl-meso-2,6-diaminopimelate-D-alanine L,D-carboxypeptidase, no gene assigned.
- N-Acetyl-D-glucosamine(anhydrous)N-Acetylmuramic acid + H2O -> N-Acetyl-D-glucosamine + 1,6-anhydrous-N-Acetylmuramate in the cytosol. N-Acetyl-D-glucosamine(anhydrous)N-Acetylmuramyl beta -1,4-N-acetylglucosaminidase, encoded by WP_044409496.1 or WP_044412157.1.
- N-Acetyl-D-glucosamine + ATP -> N-Acetyl-D-glucosamine 6-phosphate + ADP + H+ in the cytosol. N-acetylglucosamine kinase (EC 2.7.1.59), no gene assigned.
- 1,6-anhydrous-N-Acetylmuramate + ATP + H2O -> N-acetylmuramate 6-phosphate + ADP + H+ in the cytosol. 1,6-anhydrous-N-Acetylmuramate kinase, encoded by WP_044407717.1.
- N-Acetyl-D-glucosamine(anhydrous)N-Acetylmuramyl-tetrapeptide + H2O -> N-Acetyl-D-glucosamine + 1,6-anhydrous-N-Acetylmuramyl-tetrapeptide in the cytosol. N-Acetyl-D-glucosamine(anhydrous)N-Acetylmuramyl-tetrapeptide beta -1,4-N-acetylglucosaminidase, encoded by WP_044409496.1 or WP_044412157.1.
- 1,6-anhydrous-N-Acetylmuramyl-tetrapeptide + H2O -> L-alanine-D-glutamate-meso-2,6-diaminoheptanedioate-D-alanine + 1,6-anhydrous-N-Acetylmuramate in the cytosol. Anhydrous-N-Acetylmuramyl-tetrapeptide amidase, encoded by WP_096777565.1.
- H2O + Two disacharide linked murein units, tetrapeptide corsslinked tetrapeptide (A2pm->D-ala) (middle of chain) -> Two linked disacharide tetrapeptide murein units (uncrosslinked, middle of chain) in the periplasm. Murein D,D-endopeptidase (murein4px4p) (periplasm), no gene assigned.
- Two linked disacharide tetrapeptide murein units (uncrosslinked, middle of chain) -> 2 N-Acetyl-D-glucosamine(anhydrous)N-Acetylmuramyl-tetrapeptide in the periplasm. Murein lytic transglycosylase (murein4p4p) (periplasm), encoded by WP_044410667.1 or WP_044410669.1 or WP_083944997.1 or WP_083945016.1.
- H2O + Two disacharide linked murein units, pentapeptide corsslinked tripeptide (A2pm->A2pm) (middle of chain) -> Two linked disacharide pentapeptide and tripeptide murein units (uncrosslinked, middle of chain) in the periplasm. Murein L,D-endopeptidase (murein5px3p) (periplasm), encoded by WP_044407470.1 or WP_044410655.1 or WP_044411036.1 or WP_052501353.1 or WP_052501515.1.
- Two linked disacharide tetrapeptide and tripeptide murein units (uncrosslinked, middle of chain) -> N-Acetyl-D-glucosamine(anhydrous)N-Acetylmuramyl-tripeptide + N-Acetyl-D-glucosamine(anhydrous)N-Acetylmuramyl-tetrapeptide in the periplasm. Murein lytic transglycosylase (murein4p3p) (periplasm), encoded by WP_044410667.1 or WP_044410669.1 or WP_083944997.1 or WP_083945016.1.
- N-Acetyl-D-glucosamine(anhydrous)N-Acetylmuramyl-tripeptide [periplasm] + H+ [periplasm] -> N-Acetyl-D-glucosamine(anhydrous)N-Acetylmuramyl-tripeptide [cytosol] + H+ [cytosol]. GlcNAc-anhMurNAc tripeptide transport in via proton symport (periplasm), no gene assigned.
- N-Acetyl-D-glucosamine(anhydrous)N-Acetylmuramyl-tripeptide + H2O -> L-alanine-D-glutamate-meso-2,6-diaminoheptanedioate + N-Acetyl-D-glucosamine(anhydrous)N-Acetylmuramic acid in the cytosol. N-Acetyl-D-glucosamine(anhydrous)N-Acetylmuramyl-tripeptide amidase, encoded by WP_096777565.1.
- L-alanine-D-glutamate-meso-2,6-diaminoheptanedioate + ATP + UDP-N-acetylmuramate -> ADP + H+ + Phosphate + UDP-N-acetylmuramoyl-L-alanyl-D-gamma-glutamyl-meso-2,6-diaminopimelate in the cytosol. UDP-N-acetylmuramate:L-alanyl-gamma-D-glutamyl-meso-diaminopimelate ligase, encoded by WP_044406850.1.
- N-Acetyl-D-glucosamine(anhydrous)N-Acetylmuramyl-tripeptide + H2O -> N-Acetyl-D-glucosamine + 1,6-anhydrous-N-Acetylmuramyl-tripeptide in the cytosol. N-Acetyl-D-glucosamine(anhydrous)N-Acetylmuramyl-tripeptide beta -1,4-N-acetylglucosaminidase, encoded by WP_044409496.1 or WP_044412157.1.
- 1,6-anhydrous-N-Acetylmuramyl-tripeptide + H2O -> L-alanine-D-glutamate-meso-2,6-diaminoheptanedioate + 1,6-anhydrous-N-Acetylmuramate in the cytosol. Anhydrous-N-Acetylmuramyl-tripeptide amidase, encoded by WP_096777565.1.
- Two linked disacharide tripeptide murein units (uncrosslinked, middle of chain) -> 2 N-Acetyl-D-glucosamine(anhydrous)N-Acetylmuramyl-tripeptide in the periplasm. Murein lytic transglycosylase (murein3p3p) (periplasm), encoded by WP_044410667.1 or WP_044410669.1 or WP_083944997.1 or WP_083945016.1.